RNA processing > organelle machinery > RNA modification > C-to-U RNA editing > PPR-type RNA editing factor activities > RNA editing factor (REME2/PGL1)
Beta vulgaris, MapMan bin assignment (PLAZA 5.0)

Identifier: 16.11.3.3.4.24
Parent bin: RNA processing > organelle machinery > RNA modification > C-to-U RNA editing > PPR-type RNA editing factor activities

Genes assigned to this bin (1):
- EL10Ac1g01069
